One subsystem of 187982.4 (emmamglass/ProbioticsAndWomensHealth), a genome-scale metabolic model of Amycolatopsis palatopharyngis: 13 reactions and 23 genes.
The model file names no subsystems; reactions are grouped by the subsystem or pathway that their identifiers have in BiGG, VMH, KEGG or MetaCyc, so a group may be only a fragment of its pathway.
The model names genes by KEGG entries, such as ssal:SPISAL_06030. These are probably homologs, not this organism's own genes.

1. 5-Amino-6-(5-Phosphoribitylamino)Uracil:Nadp+ 1'-Oxidoreductase, EC 1.1.1.193
   5-Amino-6--5-phosphoribitylaminouracil + NADP ⇌ NADPH + H+ + 5-Amino-6--5-phosphoribosylaminouracil  (cytosol)
   Genes: ssal:SPISAL_06030 or svi:Svir_15710 or sco:SCO6058 or mtua:CSH63_04345 or cgs:C624_08740 or rain:Rai3103_16435 or cej:GC089_09030

2. 3,4-Dihydroxy-2-butanone 4-phosphate synthase, EC 4.1.99.12
   D-Ribulose5-phosphate → 3-4-dihydroxy-2-butanone4-phosphate + Formate + H+  (cytosol)
   Genes: aab:A4R43_04820 or mau:Micau_2359

3. 5-amino-6-(D-ribitylamino)uracil butanedionetransferase, EC 2.5.1.78
   4--1-D-Ribitylamino-5-aminouracil + 3-4-dihydroxy-2-butanone4-phosphate → 2 H2O + Phosphate + H+ + 6-7-Dimethyl-8--1-D-ribityllumazine  (cytosol)
   Genes: aab:A4R43_04825

4. 6,7-Dimethyl-8-(1-D-ribityl)lumazine:6,7-dimethyl-8-(1-D-ribityl), EC 2.5.1.9
   2 6-7-Dimethyl-8--1-D-ribityllumazine + H+ → 4--1-D-Ribitylamino-5-aminouracil + Riboflavin  (cytosol)
   Genes: aab:A4R43_04815

5. ATP:riboflavin 5'-phosphotransferase, EC 2.7.1.26
   Riboflavin + ATP ⇌ ADP + FMN  (cytosol)
   Genes: pdx:Psed_6054 or amyc:CU254_24925 or clo:HMPREF0868_0253 or sbr:SY1_23010 or pak:HMPREF0675_3064

6. ATP:FMN adenylyltransferase, EC 2.7.7.2
   ATP + FMN → PPi + FAD  (cytosol)
   Genes: pdx:Psed_6054 or amyc:CU254_24925 or mig:Metig_0700 or clo:HMPREF0868_0253 or sbr:SY1_23010

7. Fmn Hydrolase, EC 3.1.3.-, 3.1.3.102, 3.1.3.2
   H2O + FMN → Phosphate + H+ + Riboflavin  (cytosol)
   Genes: svl:Strvi_3466 or erm:EYR00_04730 or srw:TUE45_00029 or pak:HMPREF0675_3064

8. GTP 7,8-8,9-dihydrolase (diphosphate-forming), EC 3.5.4.25
   3 H2O + GTP → PPi + Formate + 3 H+ + 2,5-Diamino-6-(5'-phosphoribosylamino)-4-pyrimidineone  (cytosol)
   Genes: aab:A4R43_04820 or mau:Micau_2359 or arn:CGK93_10245

9. 2,5-Diamino-6-hydroxy-4-(5-phosphoribosylamino)-pyrimidine 2-aminohydrolase, EC 3.5.4.26
   2,5-Diamino-6-(5'-phosphoribosylamino)-4-pyrimidineone + H2O + H+ → 5-Amino-6--5-phosphoribosylaminouracil + NH3  (cytosol)
   Genes: ssal:SPISAL_06030 or svi:Svir_15710 or mtua:CSH63_04345 or cgs:C624_08740 or rain:Rai3103_16435 or cej:GC089_09030

10. 2,5-Diamino-6-(5-Phospho-D-Ribitylamino)Pyrimidin-4(3H)-One:Nad+ 1'-Oxidoreductase, EC 1.1.1.302
   NADH + H+ + 2,5-Diamino-6-(5'-phosphoribosylamino)-4-pyrimidineone ⇌ 2,5-diamino-6-ribitylamino-4(3H)-pyrimidinone 5'-phosphate + NAD  (cytosol)
   Genes: kqi:F1D05_32455

11. 2,5-Diamino-6-(5-Phospho-D-Ribitylamino)Pyrimidin-4(3H)-One:Nadp+ 1'-Oxidoreductase, EC 1.1.1.302
   NADPH + H+ + 2,5-Diamino-6-(5'-phosphoribosylamino)-4-pyrimidineone ⇌ NADP + 2,5-diamino-6-ribitylamino-4(3H)-pyrimidinone 5'-phosphate  (cytosol)
   Genes: kqi:F1D05_32455

12. 5-amino-6-(5-phosphoribitylamino)uracil phosphatase, EC 3.1.3.-, 3.1.3.104
   H2O + 5-Amino-6--5-phosphoribitylaminouracil → Phosphate + 4--1-D-Ribitylamino-5-aminouracil  (cytosol)
   Genes: svl:Strvi_3466 or erm:EYR00_04730 or bri:FDF13_01960 or srw:TUE45_00029

13. Hydroquinone:oxygen oxidoreductase, EC 1.14.18.1
   O2 + 2 Quinol → 2 Chinone + 2 H2O  (cytosol)

Subsystem: Riboflavin metabolism